Translation factors in Verminephrobacter eiseniae EF01-2

Genome GCF_000015565.1 (Betaproteobacteria); 11 of 21 orthologous groups present.

- TufA, Translation elongation factor EF-Tu, a GTPase (COG0050): VEIS_RS06160 (WP_011809041.1, 396 aa)
- Pth, Peptidyl-tRNA hydrolase (COG0193; EC 3.1.1.29): VEIS_RS04675 (WP_041949809.1, 202 aa)
  an N-acyl-L-alpha-aminoacyl-tRNA + H2O = an N-acyl-L-amino acid + a tRNA + H(+)
- PrfA, Protein chain release factor RF1 (COG0216): VEIS_RS07575 (WP_011809320.1, 359 aa)
- Efp, Translation elongation factor P (EF-P)/translation initiation factor 5A (eIF-5A) (COG0231): VEIS_RS15720 (WP_011810955.1, 184 aa)
- Tsf, Translation elongation factor EF-Ts (COG0264): VEIS_RS07005 (WP_011809207.1, 308 aa)
- InfC, Translation initiation factor IF-3 (COG0290): VEIS_RS15020 (WP_083758645.1, 203 aa)
- InfA, Translation initiation factor IF-1 (COG0361): VEIS_RS23375 (WP_011812493.1, 83 aa)
- FusA, Translation elongation factor EF-G, a GTPase (COG0480): VEIS_RS06155 (WP_011809040.1, 700 aa), VEIS_RS20245 (WP_011811874.1, 686 aa)
- InfB, Translation initiation factor IF-2, a GTPase (COG0532): VEIS_RS13385 (WP_011810488.1, 990 aa)
- PrfB, Protein chain release factor PrfB (COG1186): VEIS_RS05650 (WP_157048411.1, 367 aa), VEIS_RS11250 (WP_041949974.1, 140 aa)
- PrfC, Peptide chain release factor RF-3 (COG4108): VEIS_RS03220 (WP_011808454.1, 540 aa)
Not found in this genome: SUI1 (COG0023), SUI2 (COG1093), GCD2 (COG1184), eRF1 (COG1503), GCD7 (COG1601), TIF6 (COG1976), EFB1 (COG2092), SelB (COG3276), TEF1 (COG5256), GCD11 (COG5257)
